Organism: Desulfotomaculum nigrificans CO-1-SRB. Proteins placed by automatic annotation (unreviewed entries).

Sub-pathway: cob(II)yrinate a,c-diamide from sirohydrochlorin (anaerobic route)
Step 6 of 10: cobalt-precorrin-5B (C(1))-methyltransferase (EC 2.1.1.195). Genes: cbiD (Desca_0579, F6B824)
  Co-precorrin-5B + S-adenosyl-L-methionine = Co-precorrin-6A + S-adenosyl-L-homocysteine [RHEA:26285]
Step 10 of 10: cobyrinate a,c-diamide synthase (glutamine-hydrolyzing) (EC 6.3.5.11). Genes: cbiA (Desca_2676, F6B671), cbiA (Desca_0578, F6B823)
  cob(II)yrinate + 2 L-glutamine + 2 ATP + 2 H2O = cob(II)yrinate a,c diamide + 2 L-glutamate + 2 ADP + 2 phosphate + 2 H(+) [RHEA:26289]

Sub-pathway: adenosylcobalamin from cob(II)yrinate a,c-diamide
Step 5 of 7: adenosylcobinamide-phosphate guanylyltransferase (EC 2.7.7.62); adenosylcobinamide kinase (EC 2.7.1.156). Genes: Desca_1442 (F6B5X9)
  adenosylcob(III)inamide phosphate + GTP + H(+) = adenosylcob(III)inamide-GDP + diphosphate [RHEA:22712]
  adenosylcob(III)inamide + GTP = adenosylcob(III)inamide phosphate + GDP + H(+) [RHEA:15765]
  adenosylcob(III)inamide + ATP = adenosylcob(III)inamide phosphate + ADP + H(+) [RHEA:15769]
Step 7 of 7: adenosylcobinamide-GDP ribazoletransferase (EC 2.7.8.26). Genes: cobS (Desca_0590, F6B835)
  alpha-ribazole + adenosylcob(III)inamide-GDP = adenosylcob(III)alamin + GMP + H(+) [RHEA:16049]
  alpha-ribazole 5'-phosphate + adenosylcob(III)inamide-GDP = adenosylcob(III)alamin 5'-phosphate + GMP + H(+) [RHEA:23560]

Not placed at a step:
Member: threonine-phosphate decarboxylase (EC 4.1.1.81). Genes: Desca_0592 (F6B837)
  O-phospho-L-threonine + H(+) = (R)-1-aminopropan-2-yl phosphate + CO2 [RHEA:11492]
Other members. Genes: cbiN (Desca_0335, F6B6G0), cbiM (Desca_0336, F6B6G1), Desca_0569 (F6B7T7), Desca_0580 (F6B825), Desca_0581 (F6B826), Desca_0582 (F6B827), Desca_0584 (F6B829), Desca_0585 (F6B830), Desca_0587 (F6B832), cobQ (Desca_0588, F6B833), cobD (Desca_0589, F6B834)

Pathway: adenosylcobalamin biosynthesis (cofactor biosynthesis) in Desulfotomaculum nigrificans CO-1-SRB.
